Organism: Minwuia thermotolerans. Proteins placed by automatic annotation (unreviewed entries).

Sub-pathway: 5-aminolevulinate from glycine
Step 1 of 1: 5-aminolevulinate synthase (EC 2.3.1.37). Genes: hemA (CVT23_21855, A0A2M9FVZ2)
  succinyl-CoA + glycine + H(+) = 5-aminolevulinate + CO2 + CoA [RHEA:12921]

Sub-pathway: coproporphyrinogen-III from 5-aminolevulinate
Step 1 of 4: porphobilinogen synthase (EC 4.2.1.24). Genes: CVT23_10735 (A0A2M9G1D6)
  2 5-aminolevulinate = porphobilinogen + 2 H2O + H(+) [RHEA:24064]
Step 2 of 4: hydroxymethylbilane synthase (EC 2.5.1.61). Genes: hemC (CVT23_01315, A0A2M9G6Z4)
  4 porphobilinogen + H2O = hydroxymethylbilane + 4 NH4(+) [RHEA:13185]
Step 4 of 4: uroporphyrinogen decarboxylase (EC 4.1.1.37). Genes: hemE (CVT23_06415, A0A2M9G4D2)
  uroporphyrinogen III + 4 H(+) = coproporphyrinogen III + 4 CO2 [RHEA:19865]

Sub-pathway: protoporphyrinogen-IX from coproporphyrinogen-III (AdoMet route)
Step 1 of 1: coproporphyrinogen dehydrogenase (EC 1.3.98.3). Genes: hemN (CVT23_21430, A0A2M9FVL5)
  coproporphyrinogen III + 2 S-adenosyl-L-methionine = protoporphyrinogen IX + 2 5'-deoxyadenosine + 2 L-methionine + 2 CO2 [RHEA:15425]

Sub-pathway: protoporphyrinogen-IX from coproporphyrinogen-III (O2 route)
Step 1 of 1: coproporphyrinogen oxidase (EC 1.3.3.3). Genes: hemF (CVT23_14315, A0A2M9G053)
  coproporphyrinogen III + O2 + 2 H(+) = protoporphyrinogen IX + 2 CO2 + 2 H2O [RHEA:18257]

Sub-pathway: protoporphyrin-IX from protoporphyrinogen-IX
Step 1 of 1. Genes: CVT23_06410 (A0A2M9G4D0)
  protoporphyrinogen IX + 3 A = protoporphyrin IX + 3 AH2 [RHEA:62000]

Pathway: protoporphyrin-IX biosynthesis (porphyrin-containing compound metabolism) in Minwuia thermotolerans.
